panAsp_v2_187_50_1385 (panAsp-GEM): Pyruvate metabolism
Organism: Aspergillus oryzae
34 reactions and 41 genes.

1. Methylglyoxal synthase, EC 4.2.3.3
   glycerone phosphate → methylglyoxal + phosphate  (cytoplasm)

2. NADP-dependent methylglyoxal reductase, EC 1.1.1.283
   methylglyoxal + NADPH ⇌ (R)-lactaldehyde + NADP(+)  (cytoplasm)
   Genes: AO090010000424;AO090010000423

3. NADP-dependent aldehyde dehydrogenase, EC 1.2.1.5
   acetaldehyde + H2O + NADP(+) → acetate + NADPH  (cytoplasm)
   Genes: AO090009000222

4. Acetyl-coenzyme A synthetase, EC 6.2.1.1
   acetate + ATP + CoA → acetyl-CoA + AMP + diphosphate  (cytoplasm)
   Genes: AO090003001112;AO090003000690

5. Acetyl-CoA hydrolase, EC 3.1.2.1
   acetyl-CoA + H2O → acetate + CoA  (cytoplasm)
   Genes: AO090005000588

6. NADP-dependent malic enzyme, EC 1.1.1.40
   (S)-malate + NADP(+) → CO2 + NADPH + pyruvate  (cytoplasm)
   Genes: AO090038000621;AO090038000620

7. Pyruvate decarboxylase, EC 4.1.1.1
   pyruvate → acetaldehyde + CO2  (cytoplasm)
   Genes: AO090010000261 or AO090124000047;AO090012000752 or AO090011000272 or AO090003000661

8. NAD-dependent aldehyde dehydrogenase, EC 1.2.1.3, 1.2.1.5
   acetaldehyde + H2O + NAD(+) → acetate + NADH  (cytoplasm)
   Genes: AO090001000162 or cluster_8550 or AO090009000417 or AO090023000467

9. Ethanol:NADP+ oxidoreductase, EC 1.1.1.2, 1.1.1.71
   ethanol + NADP(+) ⇌ acetaldehyde + hydrogen + NADPH  (cytoplasm)
   Genes: cluster_7161
   Note: Added from OtherAsp via addRxnsAndMets()

10. Pyruvate carboxylase, EC 6.4.1.1
   ATP + HCO3 + pyruvate → ADP + oxaloacetate + phosphate  (cytoplasm)
   Genes: AO090023000801

11. D-lactate dehydrogenase, EC 1.1.1.28
   NADH + pyruvate ⇌ (R)-lactate + NAD(+)  (cytoplasm)
   Genes: AO090023000577

12. S-(hydroxymethyl)glutathione dehydrogenase, EC 1.1.1.284
   S-(hydroxymethyl)glutathione + NAD(+) → S-formylglutathione + NADH  (cytoplasm)
   Genes: AO090308000002;AO090701000373;AO090701000508

13. Esterase, EC 3.1.2.12
   S-formylglutathione + H2O ⇌ formate + glutathione  (cytoplasm)
   Genes: AO090005000277

14. S-(hydroxymethyl)glutathione synthase, EC 4.4.1.22
   formaldehyde + glutathione ⇌ S-(hydroxymethyl)glutathione  (cytoplasm)

15. Lactoylglutathione lyase, EC 4.4.1.5
   methylglyoxal + glutathione ⇌ (R)-S-lactoylglutathione  (cytoplasm)
   Genes: AO090003000140;AO090003000136;AO090003000139;AO090003000138 or AO090026000259;AO090026000257;AO090026000258

16. Hydroxyacylglutathione hydrolase, EC 3.1.2.6
   H2O + (R)-S-lactoylglutathione → (R)-lactate + glutathione  (cytoplasm)
   Genes: AO090120000408

17. NAD-dependent formate dehydrogenase, EC 1.2.1.2
   formate + NAD(+) → CO2 + NADH  (cytoplasm)
   Genes: AO090701000047;AO090010000579;AO090701000046;AO090701000049;AO090701000050 and AO090701000047;AO090010000579;AO090701000046;AO090701000049;AO090701000050

18. Lactaldehyde dehydrogenase, EC 1.2.1.22
   H2O + (R)-lactaldehyde + NAD(+) → (R)-lactate + NADH  (cytoplasm)
   Genes: AO090026000741;AO090023000697

19. NAD-dependent alcohol dehydrogenase, EC 1.1.1.1
   methanol + NAD(+) ⇌ formaldehyde + NADH  (cytoplasm)
   Genes: cluster_12114 or AO090009000634 or AO090003001408;AO090003001407 or AO090038000108 or AO090012000375;AO090005000125

20. NADP-dependent malic enzyme, EC 1.1.1.38
   (S)-malate + NAD(+) → CO2 + NADH + pyruvate  (cytoplasm)
   Genes: AO090038000621;AO090038000620

21. pyruvate:thiamin diphosphate acetaldehydetransferase (decarboxylating), EC 1.2.4.1, 2.2.1.6, 4.1.1.1
   pyruvate + thiamin diphosphate → CO2 + 2-(alpha-Hydroxyethyl)thiamine diphosphate  (cytoplasm)
   Genes: cluster_6325
   Note: Added from OtherAsp via addRxnsAndMets()

22. L-lactate dehydrogenase, EC 1.1.1.27
   (S)-lactate + NAD(+) → NADH + pyruvate  (cytoplasm)
   Genes: AO090023000871

23. (S)-lactaldehyde:NADP+ oxidoreductase, EC 1.1.1.283, 1.2.1.49
   NADP(+) + (S)-lactaldehyde ⇌ methylglyoxal + NADPH  (cytoplasm)
   Genes: cluster_5073 or cluster_7909
   Note: Added from OtherAsp via addRxnsAndMets()

24. Lactaldehyde dehydrogenase, EC 1.2.1.22
   H2O + NAD(+) + (R)-lactaldehyde → (R)-lactate + NADH  (mitochondrion)
   Genes: AO090026000741;AO090023000697

25. D-Lactate dehydrogenase (cytochrome), EC 1.1.2.4
   2 ferricytochrome c + (R)-lactate → 2 ferrocytochrome c + pyruvate  (mitochondrion)
   Genes: AO090020000315 or AO090010000369 or AO090038000632;AO090003001006;AO090003001005;AO090003001004

26. Pyruvate carboxylase, EC 6.4.1.1
   ATP + HCO3 + pyruvate → ADP + oxaloacetate + phosphate  (mitochondrion)
   Genes: AO090701000666;AO090701000667

27. Acetyl-coenzyme A synthetase, EC 6.2.1.1
   acetate + ATP + CoA → diphosphate + acetyl-CoA + AMP  (peroxisome)
   Genes: AO090003001112;AO090003000690

28. NAD-dependent aldehyde dehydrogenase, EC 1.2.1.3, 1.2.1.5
   acetaldehyde + H2O + NAD(+) → acetate + NADH  (mitochondrion)
   Genes: cluster_8550 or AO090009000417

29. Acetyl-coenzyme A synthetase, EC 6.2.1.1
   acetate + ATP + CoA → acetyl-CoA + AMP + diphosphate  (mitochondrion)
   Genes: AO090003001112;AO090003000690

30. Acetyl-CoA hydrolase, EC 3.1.2.1
   acetyl-CoA + H2O → acetate + CoA  (mitochondrion)
   Genes: AO090005000588

31. Acetate kinase, EC 2.7.2.1
   acetyl phosphate + ADP ⇌ acetate + ATP  (mitochondrion)
   Genes: AO090003000624

32. NAD-dependent formate dehydrogenase, EC 1.2.1.2
   formate + NAD(+) → CO2 + NADH  (mitochondrion)
   Genes: AO090701000047;AO090010000579;AO090701000046;AO090701000049;AO090701000050 and AO090701000047;AO090010000579;AO090701000046;AO090701000049;AO090701000050

33. NADP-dependent malic enzyme, EC 1.1.1.40
   (S)-malate + NADP(+) → CO2 + NADPH + pyruvate  (mitochondrion)
   Genes: AO090011000876

34. Lactic acid dehydrogenase, EC 1.1.2.3
   2 ferricytochrome c + (S)-lactate → 2 ferrocytochrome c + pyruvate  (mitochondrion)
   Genes: cluster_10122 or cluster_1852 or AO090102000252